Tetrahydrofolate biosynthesis in Ruminococcus callidus ATCC 27760

Class: Cofactor biosynthesis. Proteins placed by automatic annotation (unreviewed entries).

Sub-pathway: 5,6,7,8-tetrahydrofolate from 7,8-dihydrofolate
Step 1 of 1: dihydrofolate reductase (EC 1.5.1.3). Genes: RUMCAL_02305 (U2LUU7)
  (6S)-5,6,7,8-tetrahydrofolate + NADP(+) = 7,8-dihydrofolate + NADPH + H(+) [RHEA:15009]
